MapMan bin: Lipid metabolism > fatty acid biosynthesis > plastidial fatty acid synthase (ptFAS) system > ketoacyl-ACP synthase (ptKAS) activities
Species: Musa acuminata
Database: MapMan bin assignment (PLAZA 5.0)
Identifier: 5.1.4.2
Parent bin: Lipid metabolism > fatty acid biosynthesis > plastidial fatty acid synthase (ptFAS) system
Child terms with annotated genes: Lipid metabolism > fatty acid biosynthesis > plastidial fatty acid synthase (ptFAS) system > ketoacyl-ACP synthase (ptKAS) activities > ketoacyl-ACP synthase I (2); Lipid metabolism > fatty acid biosynthesis > plastidial fatty acid synthase (ptFAS) system > ketoacyl-ACP synthase (ptKAS) activities > ketoacyl-ACP synthase II (3); Lipid metabolism > fatty acid biosynthesis > plastidial fatty acid synthase (ptFAS) system > ketoacyl-ACP synthase (ptKAS) activities > ketoacyl-ACP synthase III (2)

Lipid metabolism > fatty acid biosynthesis > plastidial fatty acid synthase (ptFAS) system > ketoacyl-ACP synthase (ptKAS) activities > ketoacyl-ACP synthase I (2):
Ma05_g24930 Ma03_g05820

Lipid metabolism > fatty acid biosynthesis > plastidial fatty acid synthase (ptFAS) system > ketoacyl-ACP synthase (ptKAS) activities > ketoacyl-ACP synthase II (3):
Ma10_g17460, Ma03_g01850, Ma06_g13230

Lipid metabolism > fatty acid biosynthesis > plastidial fatty acid synthase (ptFAS) system > ketoacyl-ACP synthase (ptKAS) activities > ketoacyl-ACP synthase III (2):
Ma05_g24430, Ma06_g32690
